Lysine metabolism in Streptomyces auratus AGR0001
Subsystem of EMBL GEMs Streptomyces auratus AGR0001, a genome-scale metabolic model of Streptomyces auratus AGR0001. It holds 6 reactions and 7 genes.
The model file names no subsystems; reactions are grouped by the subsystem or pathway that their identifiers have in BiGG, VMH, KEGG or MetaCyc, so a group may be only a fragment of its pathway.

- L-Lysine + O2 -> CO2 + H+ + H2O + 5-Aminopentanamide in the cytosol. Lysine oxygenase (EC 1.13.12.2), encoded by WP_006607429.1.
- H2O + 5-Aminopentanamide -> 5-Aminopentanoate + Ammonia in the cytosol. APENTAMAH (EC 3.5.1.30), encoded by WP_006607430.1.
- 2-Oxoglutarate + 5-Aminopentanoate <-> L-Glutamate + 5-Oxopentanoate in the cytosol. 5-aminopentanoate:2-oxoglutarate aminotransferase (EC 2.6.1.48), encoded by WP_006604664.1.
- H2O + NAD+ + 5-Oxopentanoate -> 2 H+ + NADH + Glutarate in the cytosol. Glutarate-semialdehyde:NAD+ oxidoreductase (EC 1.2.1.20), encoded by WP_003986833.1 or WP_006602789.1 or WP_006604982.1.
- ATP + CoA + Glutarate -> ADP + Phosphate + Glutaryl-CoA in the cytosol. Glutaryl-CoA synthetase (EC 6.2.1.6), no gene assigned.
- FAD + H+ + Glutaryl-CoA -> Crotonoyl-CoA + CO2 + FADH2 in the cytosol. Glutaryl-CoA dehydrogenase (citosol) (EC 1.3.99.7), encoded by WP_040901728.1.

Genes: WP_006607430.1, WP_006604664.1, WP_040901728.1, WP_006607429.1, WP_003986833.1, WP_006602789.1, WP_006604982.1